Organism: Actinomycetospora succinea. Proteins placed by automatic annotation (unreviewed entries).

Sub-pathway: chorismate from D-erythrose 4-phosphate and phosphoenolpyruvate
Step 1 of 7: 3-deoxy-7-phosphoheptulonate synthase (EC 2.5.1.54). Genes: EV188_105105 (A0A4R6V939)
  D-erythrose 4-phosphate + phosphoenolpyruvate + H2O = 7-phospho-2-dehydro-3-deoxy-D-arabino-heptonate + phosphate [RHEA:14717]
Step 2 of 7: 3-dehydroquinate synthase (EC 4.2.3.4). Genes: aroB (EV188_1102, A0A4R6UUR7)
  7-phospho-2-dehydro-3-deoxy-D-arabino-heptonate = 3-dehydroquinate + phosphate [RHEA:21968]
Step 3 of 7: 3-dehydroquinate dehydratase (EC 4.2.1.10). Genes: aroQ (EV188_102268, A0A4V3DAK4)
  3-dehydroquinate = 3-dehydroshikimate + H2O [RHEA:21096]
Step 4 of 7: shikimate dehydrogenase (NADP(+)) (EC 1.1.1.25). Genes: aroE (EV188_101383, A0A4R6VRF1)
  shikimate + NADP(+) = 3-dehydroshikimate + NADPH + H(+) [RHEA:17737]
Step 5 of 7: shikimate kinase (EC 2.7.1.71). Genes: aroK (EV188_1103, A0A4V3D829)
  shikimate + ATP = 3-phosphoshikimate + ADP + H(+) [RHEA:13121]
Step 6 of 7: 3-phosphoshikimate 1-carboxyvinyltransferase (EC 2.5.1.19). Genes: aroA (EV188_101275, A0A4R6VR10)
  3-phosphoshikimate + phosphoenolpyruvate = 5-O-(1-carboxyvinyl)-3-phosphoshikimate + phosphate [RHEA:21256]
Step 7 of 7: chorismate synthase (EC 4.2.3.5). Genes: aroC (EV188_1104, A0A4R6URR4)
  5-O-(1-carboxyvinyl)-3-phosphoshikimate = chorismate + phosphate [RHEA:21020]

Pathway: chorismate biosynthesis (metabolic intermediate biosynthesis) in Actinomycetospora succinea.
